Glutathione metabolism - Natrinema thermotolerans
KEGG pathway hjt00480
Organism: Natrinema thermotolerans (Prokaryotes > Archaea > Methanobacteriota > Natrinema)
Projected from a reference pathway through KEGG orthologs, so not all of it need apply to this organism.
Class: Metabolism > Metabolism of other amino acids

Reactions:
* L-Glutamate => gamma-L-Glutamyl-L-cysteine. ATP + L-Glutamate + L-Cysteine <=> ADP + Orthophosphate + gamma-L-Glutamyl-L-cysteine (R00894, EC 6.3.2.2). Catalysed by glutamate---cysteine ligase / carboxylate-amine ligase: DVR14_18790, DVR14_18860, DVR14_22925, DVR14_22995.
* NADP+ => NADPH. Isocitrate + NADP+ <=> 2-Oxoglutarate + CO2 + NADPH + H+ (R00267, EC 1.1.1.42). Catalysed by isocitrate dehydrogenase: icd (DVR14_07480).
* NADP+ => NADPH. 6-Phospho-D-gluconate + NADP+ <=> D-Ribulose 5-phosphate + CO2 + NADPH + H+ (R01528, EC 1.1.1.44). Catalysed by 6-phosphogluconate dehydrogenase: gnd (DVR14_11805).
